Organism: Avicennia marina
Source: MapMan bin assignment (PLAZA 5.0)

Genes assigned to this bin (1):
- MSTRG.11378

MapMan bin: Photosynthesis > photophosphorylation > photosystem I > LHC-I complex > component LHCa4
Identifier: 1.1.4.1.4
Parent bin: Photosynthesis > photophosphorylation > photosystem I > LHC-I complex
